Regulon: Manes.13G013200 targets
Species: Manihot esculenta
Database: PlantRegMap
Method: promoter motif matches that lie in conserved elements or pass the FunTFBS conservation filter

Targets with a functional binding site (FunTFBS) (4):
Manes.02G146000, Manes.03G021600, Manes.06G140500, Manes.13G128300

Targets with a motif in a conserved element (14):
Manes.14G036900, Manes.01G094700, Manes.05G049800, Manes.11G004900, Manes.08G060700, Manes.S034900, Manes.07G084200, Manes.15G137400, Manes.06G167200, Manes.05G175700, Manes.08G143800, Manes.05G013300, Manes.12G125500, Manes.10G057000
